One subsystem of EMBL GEMs Streptomyces yerevanensis NRRL B 16943, a genome-scale metabolic model of Streptomyces yerevanensis NRRL B 16943: 5 reactions and 5 genes.
The model file names no subsystems; reactions are grouped by the subsystem or pathway that their identifiers have in BiGG, VMH, KEGG or MetaCyc, so a group may be only a fragment of its pathway.

1. Beta-glucosidase, EC 3.2.1.74
   H2O + Cellobiose → 2 D-Glucose  (cytosol)
   Genes: WP_033320687.1 or WP_033326623.1

2. Beta-fructofuranosidase
   H2O + Alpha,alpha'-Trehalose 6-phosphate → D-Fructose + D-Glucose 6-phosphate  (cytosol)
   Genes: WP_033326037.1

3. Maltose 6  phosphate glucosidase, EC 3.2.1.122
   H2O + Maltose 6'-phosphate → D-Glucose 6-phosphate + D-Glucose  (cytosol)
   Genes: WP_033326037.1

4. Alpha glucosidase, EC 3.2.1.20
   H2O + Maltose → 2 D-Glucose  (cytosol)
   Genes: WP_033328741.1

5. Maltose phosphorylase, EC 2.4.1.8
   Maltose + Phosphate → D-Glucose + Beta D Glucose 1 phosphate  (cytosol)
   Genes: WP_033319832.1

Subsystem: Starch and sucrose metabolism